leucopelargonidin and leucocyanidin biosynthesis

Organism: Brassica rapa ssp. Pekinensis
Source: ChinesecabbageCyc enzyme list, placed on PMN pathways by enzyme name (computationally predicted pathway/genome database)

Identifier: PWY1F-823
Pathway class: Leucoanthocyanidin (flavan-3,4-diols) Biosynthesis
Linked pathways: proanthocyanidins biosynthesis from flavanols -> anthocyanin biosynthesis; (2R,3S,4S)-leucocyanidin -> proanthocyanidins biosynthesis from flavanols -> anthocyanin biosynthesis; (2R,3S,4S)-leucopelargonidin -> proanthocyanidins biosynthesis from flavanols -> anthocyanin biosynthesis; (+)-dihydrokaempferol -> flavonoid biosynthesis; (2S)-naringenin -> flavonoid biosynthesis
Evidence in the reference record: experimental
References: PMID 12828368, 12435592, 15720617, 11402179, 11287230, 10504566, 10536025, 8223617, 8685272, 11030432

Summary (from the reference record of this pathway):
General background: Leucoanthocyanidins such as leucopelargonidin and leucocyanidin are colorless intermediates in the biosynthetic course to build up the corresponding colored anthocyanins (anthocyanin biosynthesis) [PMID 12828368]. Leucoanthocyanidins are compounds at a branch-point embedded in that metabolic sequence. They either can be oxidized to form anthocyanins or can be reduced to serve as precursors for catechins and proanthocyanins (proanthocyanidins biosynthesis from flavanols) [PMID 12435592] [PMID 15720617]. As such leucoanthocyanidins represent an important regulatory point to feed a range of flavonoid subclasses of diverse biological properties [PMID 11402179]. Flavonoids are extensively modified by a number of reactions such as hydroxylation, methylation, glycosylation and acylation. The hydroxylation of the flavonoid B-ring at the 3',4' or 5' position leads to a variety of flavonoids contributing to different colors of flowers and seeds [PMID 11287230]. The monohydroxylated leucopelargonidin and the dihydroxylated leucocyanidin give rise to anthocyanins adding red/pink colors to a broad variety of plants, including Arabidopsis thaliana [PMID 10504566] [PMID 10536025]. About the pathway: Leucopelargonidin and leucocyanidin derive from dihydrokaempferol and dihydroquercetin, respectively which, in turn are either formed by a Fe2+/oxoglutarate-dependent hydroxylation of naringenin to generate dihydrokaempferol and eriodictyol to make dihydroquercetin [PMID 8223617] [PMID 8685272] or a cytochrome P450-dependent monooxygenase (flavonoid 3'hydroxylase) which hydroxylates dihydrokaempferol to form dihydroquercetin [PMID 11030432]. The discernible step in the biosynthetic route towards leucoanthocyanidins is the stereospecific reduction of (2R,3R)-dihydroflavonols carried out by dihydroflavonol 4-reductase. The enzyme exhibits a pronounced substrate specificity which determines a visible pattern of anthocyanins, catechins and proanthocyanidins indicative for certain species [PMID 12435592]. The lack of the B-ring modifying enzyme flavonoid 3',5'-hydroxylase catalyzing the formation of 3',4',5'-pentahydroxylated compounds and derivatives thereof (e.g. dihydromyricetin) in Arabidopsis [PMID 10536025] prevents the biosynthesis of the glucosylated anthocyanidins delphinidin, petunidin and malvidin, contributing to the blue/violet colors in plants (compare leucodelphinidin biosynthesis).

Reactions in order:
1. (+)-dihydrokaempferol + NADPH + dioxygen => (+)-taxifolin + NADP+ + H2O (EC 1.14.13.21; RXN-525)
   enzyme: flavonoid 3'-monooxygenase, encoded by BRAA04G001150.3.5C, BRAA09G053210.3.5C, BRAA10G030330.3.5C, BRAA04G033350.3.5C, BRAA05G001160.3.5C, BRAA09G061850.3.5C, BRAA09G067740.3.5C, BRAA10G000690.3.5C, BRAA06G009950.3.5C, BRAA07G039160.3.5C, BRAA02G022920.3.5C, BRAA02G022930.3.5C
2. (2S)-eriodictyol + dioxygen + 2-oxoglutarate => (+)-taxifolin + CO2 + succinate (EC 1.14.11.9; RXN-7775)
   no enzyme is linked to this step in the database
3. (+)-taxifolin + NADPH + 2 H+ => (2R,3S,4S)-leucocyanidin + NADP+ (EC 1.1.1.219; RXN-600)
   enzyme: dihydroflavonol 4-reductase, encoded by BRAA09G020360.3.5C, BRAA03G054500.3.5C, BRAA09G034540.3.5C, BRAA09G039570.3.5C, BRAA09G039590.3.5C, BRAA09G039600.3.5C, BRAA09G039610.3.5C, BRAA04G015520.3.5C, BRAA09G064230.3.5C, BRAA05G018780.3.5C, BRAA06G006450.3.5C, BRAA06G006460.3.5C, BRAA10G020960.3.5C, BRAA01G014940.3.5C, BRAA01G018010.3.5C, BRAA08G002950.3.5C, BRAA02G019390.3.5C, BRAA08G021270.3.5C, BRAA02G036770.3.5C
   follows step 1
4. (+)-dihydrokaempferol + NADPH + H+ => (2R,3S,4S)-leucopelargonidin + NADP+ (EC 1.1.1.219; DIHYDROKAEMPFEROL-4-REDUCTASE-RXN)
   no enzyme is linked to this step in the database

Genes (31): BRAA04G001150.3.5C, BRAA09G053210.3.5C, BRAA10G030330.3.5C, BRAA04G033350.3.5C, BRAA05G001160.3.5C, BRAA09G061850.3.5C, BRAA09G067740.3.5C, BRAA10G000690.3.5C, BRAA06G009950.3.5C, BRAA07G039160.3.5C, BRAA02G022920.3.5C, BRAA02G022930.3.5C, BRAA09G020360.3.5C, BRAA03G054500.3.5C, BRAA09G034540.3.5C, BRAA09G039570.3.5C, BRAA09G039590.3.5C, BRAA09G039600.3.5C, BRAA09G039610.3.5C, BRAA04G015520.3.5C, BRAA09G064230.3.5C, BRAA05G018780.3.5C, BRAA06G006450.3.5C, BRAA06G006460.3.5C, BRAA10G020960.3.5C, BRAA01G014940.3.5C, BRAA01G018010.3.5C, BRAA08G002950.3.5C, BRAA02G019390.3.5C, BRAA08G021270.3.5C, BRAA02G036770.3.5C
